One subsystem of EMBL GEMs Treponema caldarium DSM 7334, a genome-scale metabolic model of Treponema caldarium DSM 7334: 104 reactions and 33 genes.
The model file names no subsystems; reactions are grouped by the subsystem or pathway that their identifiers have in BiGG, VMH, KEGG or MetaCyc, so a group may be only a fragment of its pathway.

- 1,2-Diacyl-sn-glycerol (didodecanoyl, n-C12:0) [periplasm] => 1,2-Diacyl-sn-glycerol (didodecanoyl, n-C12:0) [cytosol]. 1,2 diacylglycerol transport via flipping (periplasm to cytoplasm, n-C12:0), no gene assigned.
- 1,2-Diacyl-sn-glycerol (ditetradecanoyl, n-C14:0) [periplasm] => 1,2-Diacyl-sn-glycerol (ditetradecanoyl, n-C14:0) [cytosol]. 1,2 diacylglycerol transport via flipping (periplasm to cytoplasm, n-C14:0), no gene assigned.
- 1,2-Diacyl-sn-glycerol (ditetradec-7-enoyl, n-C14:1) [periplasm] => 1,2-Diacyl-sn-glycerol (ditetradec-7-enoyl, n-C14:1) [cytosol]. 1,2 diacylglycerol transport via flipping (periplasm to cytoplasm, n-C14:1), no gene assigned.
- 1,2-Diacyl-sn-glycerol (dihexadecanoyl, n-C16:0) [periplasm] => 1,2-Diacyl-sn-glycerol (dihexadecanoyl, n-C16:0) [cytosol]. 1,2 diacylglycerol transport via flipping (periplasm to cytoplasm, n-C16:0), no gene assigned.
- 1,2-Diacyl-sn-glycerol (dihexadec-9-enoyl, n-C16:1) [periplasm] => 1,2-Diacyl-sn-glycerol (dihexadec-9-enoyl, n-C16:1) [cytosol]. 1,2 diacylglycerol transport via flipping (periplasm to cytoplasm, n-C16:1), no gene assigned.
- 1,2-Diacyl-sn-glycerol (dioctadec-11-enoyl, n-C18:1) [periplasm] => 1,2-Diacyl-sn-glycerol (dioctadec-11-enoyl, n-C18:1) [cytosol]. 1,2 diacylglycerol transport via flipping (periplasm to cytoplasm, n-C18:1), no gene assigned.
- 2-Acyl-sn-glycero-3-phosphoethanolamine (n-C12:0) [periplasm] => 2-Acyl-sn-glycero-3-phosphoethanolamine (n-C12:0) [cytosol]. 2-Acyl-sn-glycero-3-phosphoethanolamine (n-C12:0) transporter via facilitated diffusion (periplasm), no gene assigned.
- 2-Acyl-sn-glycero-3-phosphoethanolamine (n-C14:0) [periplasm] => 2-Acyl-sn-glycero-3-phosphoethanolamine (n-C14:0) [cytosol]. 2-Acyl-sn-glycero-3-phosphoethanolamine (n-C14:0) transporter via facilitated diffusion (periplasm), no gene assigned.
- 2-Acyl-sn-glycero-3-phosphoethanolamine (n-C14:1) [periplasm] => 2-Acyl-sn-glycero-3-phosphoethanolamine (n-C14:1) [cytosol]. 2-Acyl-sn-glycero-3-phosphoethanolamine (n-C14:1) transporter via facilitated diffusion (periplasm), no gene assigned.
- 2-Acyl-sn-glycero-3-phosphoethanolamine (n-C16:0) [periplasm] => 2-Acyl-sn-glycero-3-phosphoethanolamine (n-C16:0) [cytosol]. 2-Acyl-sn-glycero-3-phosphoethanolamine (n-C16:0) transporter via facilitated diffusion (periplasm), no gene assigned.
- 2-Acyl-sn-glycero-3-phosphoethanolamine (n-C16:1) [periplasm] => 2-Acyl-sn-glycero-3-phosphoethanolamine (n-C16:1) [cytosol]. 2-Acyl-sn-glycero-3-phosphoethanolamine (n-C16:1) transporter via facilitated diffusion (periplasm), no gene assigned.
- 2-Acyl-sn-glycero-3-phosphoethanolamine (n-C18:0) [periplasm] => 2-Acyl-sn-glycero-3-phosphoethanolamine (n-C18:0) [cytosol]. 2-Acyl-sn-glycero-3-phosphoethanolamine (n-C18:0) transporter via facilitated diffusion (periplasm), no gene assigned.
- 2-Acyl-sn-glycero-3-phosphoethanolamine (n-C18:1) [periplasm] => 2-Acyl-sn-glycero-3-phosphoethanolamine (n-C18:1) [cytosol]. 2-Acyl-sn-glycero-3-phosphoethanolamine (n-C18:1) transporter via facilitated diffusion (periplasm), no gene assigned.
- 2-Acyl-sn-glycero-3-phosphoglycerol (n-C12:0) [periplasm] => 2-Acyl-sn-glycero-3-phosphoglycerol (n-C12:0) [cytosol]. 2-Acyl-sn-glycero-3-phosphoglycerol (n-C12:0) transporter via facilitated diffusion (periplasm), no gene assigned.
- 2-Acyl-sn-glycero-3-phosphoglycerol (n-C14:0) [periplasm] => 2-Acyl-sn-glycero-3-phosphoglycerol (n-C14:0) [cytosol]. 2-Acyl-sn-glycero-3-phosphoglycerol (n-C14:0) transporter via facilitated diffusion (periplasm), no gene assigned.
- 2-Acyl-sn-glycero-3-phosphoglycerol (n-C14:1) [periplasm] => 2-Acyl-sn-glycero-3-phosphoglycerol (n-C14:1) [cytosol]. 2-Acyl-sn-glycero-3-phosphoglycerol (n-C14:1) transporter via facilitated diffusion (periplasm), no gene assigned.
- 2-Acyl-sn-glycero-3-phosphoglycerol (n-C16:0) [periplasm] => 2-Acyl-sn-glycero-3-phosphoglycerol (n-C16:0) [cytosol]. 2-Acyl-sn-glycero-3-phosphoglycerol (n-C16:0) transporter via facilitated diffusion (periplasm), no gene assigned.
- 2-Acyl-sn-glycero-3-phosphoglycerol (n-C16:1) [periplasm] => 2-Acyl-sn-glycero-3-phosphoglycerol (n-C16:1) [cytosol]. 2-Acyl-sn-glycero-3-phosphoglycerol (n-C16:1) transporter via facilitated diffusion (periplasm), no gene assigned.
- 2-Acyl-sn-glycero-3-phosphoglycerol (n-C18:0) [periplasm] => 2-Acyl-sn-glycero-3-phosphoglycerol (n-C18:0) [cytosol]. 2-Acyl-sn-glycero-3-phosphoglycerol (n-C18:0) transporter via facilitated diffusion (periplasm), no gene assigned.
- 2-Acyl-sn-glycero-3-phosphoglycerol (n-C18:1) [periplasm] => 2-Acyl-sn-glycero-3-phosphoglycerol (n-C18:1) [cytosol]. 2-Acyl-sn-glycero-3-phosphoglycerol (n-C18:1) transporter via facilitated diffusion (periplasm), no gene assigned.
- H+ [periplasm] + 3,4-Dihydroxybenzoate [periplasm] <=> H+ [cytosol] + 3,4-Dihydroxybenzoate [cytosol]. 3,4DHBZ1t LPAREN pp RPAREN, no gene assigned.
- H+ [periplasm] + 4-Hydroxyphenylacetate [periplasm] => H+ [cytosol] + 4-Hydroxyphenylacetate [cytosol]. 4 hydroxyphenylacetate transport in via proton symport periplasm, encoded by WP_083819892.1.
- H+ [periplasm] + 4-Hydroxy-L-threonine [periplasm] <=> 4-Hydroxy-L-threonine [cytosol] + H+ [cytosol]. 4-hydroxy-L-threonine transport, no gene assigned.
- Adenine [periplasm] + H+ [periplasm] <=> Adenine [cytosol] + H+ [cytosol]. Adenine transport via proton symport (reversible) (periplasm), encoded by WP_013969911.1.
- Adenosine [periplasm] + H+ [periplasm] <=> Adenosine [cytosol] + H+ [cytosol]. Adenosine transport in via proton symport (periplasm), no gene assigned.
- ATP [cytosol] + H2O [cytosol] + D-Alanyl-D-alanine [periplasm] => ADP [cytosol] + D-Alanyl-D-alanine [cytosol] + H+ [cytosol] + Phosphate [cytosol]. D-alanyl-D-alanine (DalaDala) transport via ABC system (periplasm), no gene assigned.
- L-Aspartate [periplasm] + H+ [periplasm] => L-Aspartate [cytosol] + H+ [cytosol]. L-aspartate transport in via proton symport (periplasm), encoded by WP_013968052.1.
- H+ [periplasm] + Butanol [periplasm] <=> H+ [cytosol] + Butanol [cytosol]. Butanol transport via proton symport (periplasm), no gene assigned.
- H+ [periplasm] + Benzoate [periplasm] => H+ [cytosol] + Benzoate [cytosol]. Benzoate transport in via proton symport (periplasm), encoded by WP_013970067.1.
- Phosphoenolpyruvate [cytosol] + N,N'-diacetylchitobiose [periplasm] => Diacetylchitobiose-6-phosphate [cytosol] + Pyruvate [cytosol]. Chitobiose transport via PEP:Pyr PTS (periplasm), encoded by WP_041396757.1.
- CO2 [periplasm] <=> CO2 [cytosol]. CO2 transporter via diffusion (periplasm), spontaneous (no gene).
- Cytidine [periplasm] + H+ [periplasm] <=> Cytidine [cytosol] + H+ [cytosol]. Cytidine transport in via proton symport (periplasm), no gene assigned.
- Ethanol [periplasm] <=> Ethanol [cytosol]. Ethanol reversible transport via diffusion (periplasm), spontaneous (no gene).
- GTP [cytosol] + H2O [cytosol] + Fe3+ [periplasm] => Fe3+ [cytosol] + GDP [cytosol] + H+ [cytosol] + Phosphate [cytosol]. Iron (III) transport via ABC system (GTP) (periplasm), no gene assigned.
- ATP [cytosol] + H2O [cytosol] + Ferrioxamine-E-fe [periplasm] => ADP [cytosol] + H+ [cytosol] + Phosphate [cytosol] + Ferrioxamine-E-fe [cytosol]. Ferrioxamine E fe transport via ABC system periplasm, no gene assigned.
- Ferrioxamine-E [periplasm] <=> Ferrioxamine-E [cytosol]. Ferrioxamine E facilitated transport periplasm, no gene assigned.
- Formate [periplasm] + H+ [periplasm] => Formate [cytosol] + H+ [cytosol]. Formate transport via proton symport (uptake only, periplasm), no gene assigned.
- ATP [cytosol] + H2O [cytosol] + D-Galactose [periplasm] => ADP [cytosol] + D-Galactose [cytosol] + H+ [cytosol] + Phosphate [cytosol]. D-galactose transport via ABC system (periplasm) (EC 3.6.3.17), encoded by WP_013969616.1 and WP_013969617.1 and WP_013969618.1 and WP_013969619.1.
- D-Galacturonate [periplasm] + H+ [periplasm] <=> D-Galacturonate [cytosol] + H+ [cytosol]. D-galacturonate transport via proton symport, reversible (periplasm), encoded by WP_013969576.1.
- D-Gluconate [periplasm] + H+ [periplasm] <=> D-Gluconate [cytosol] + H+ [cytosol]. D-gluconate transport via proton symport, reversible (periplasm), encoded by WP_013969871.1.
- Phosphoenolpyruvate [cytosol] + D-Glucose [periplasm] => D-Glucose 6-phosphate [cytosol] + Pyruvate [cytosol]. D-glucose transport via PEP:Pyr PTS (periplasm), no gene assigned.
- D-Glucuronate [periplasm] + H+ [periplasm] <=> D-Glucuronate [cytosol] + H+ [cytosol]. D-glucuronate transport via proton symport, reversible (periplasm), encoded by WP_013969576.1.
- L-Glutamate [periplasm] + H+ [periplasm] <=> L-Glutamate [cytosol] + H+ [cytosol]. L-glutamate transport via proton symport, reversible (periplasm), encoded by WP_013968052.1.
- Glycerol [cytosol] <=> Glycerol [periplasm]. Glycerol transport via channel (periplasm), spontaneous (no gene).
- Guanine [periplasm] + H+ [periplasm] => Guanine [cytosol] + H+ [cytosol]. Guanine transport in via proton symport (periplasm), encoded by WP_013969911.1.
- H2O [periplasm] <=> H2O [cytosol]. H2O transport via diffusion (periplasm), spontaneous (no gene).
- H2 [periplasm] <=> H2 [cytosol]. Hydrogen transport diffusion (periplasm), spontaneous (no gene).
- H+ [periplasm] + Hexanoate (n-C6:0) [periplasm] <=> H+ [cytosol] + Hexanoate (n-C6:0) [cytosol]. Hexanoate transport via proton symport, reversible (periplasm), no gene assigned.
- H+ [periplasm] + Hypoxanthine [periplasm] => H+ [cytosol] + Hypoxanthine [cytosol]. Hypoxanthine transport in via proton symport (periplasm), encoded by WP_013969911.1.
- ATP [cytosol] + H2O [cytosol] + L-Isoleucine [periplasm] => ADP [cytosol] + H+ [cytosol] + L-Isoleucine [cytosol] + Phosphate [cytosol]. L-isoleucine transport via ABC system (periplasm), encoded by WP_013967889.1 and WP_013967890.1 and WP_013967891.1 and WP_013967892.1 and WP_013967893.1.
- ATP [cytosol] + H2O [cytosol] + L-Leucine [periplasm] => ADP [cytosol] + H+ [cytosol] + L-Leucine [cytosol] + Phosphate [cytosol]. L-leucine transport via ABC system (periplasm), encoded by WP_013967889.1 and WP_013967890.1 and WP_013967891.1 and WP_013967892.1 and WP_013967893.1.
- Methanol [periplasm] <=> Methanol [cytosol]. Methanol reversible transport via diffusion (periplasm), spontaneous (no gene).
- H+ [periplasm] + Mn2+ [periplasm] => H+ [cytosol] + Mn2+ [cytosol]. Manganese (Mn+2) transport in via proton symport (periplasm), encoded by WP_013969578.1.
- Nickel [cytosol] + H+ [periplasm] + Potassium [periplasm] => H+ [cytosol] + Potassium [cytosol] + Nickel [periplasm]. Nickel transport out via antiport (periplasm), no gene assigned.
- H+ [periplasm] + Nitrate [periplasm] => H+ [cytosol] + Nitrate [cytosol]. Nitrate transport in via proton symport (periplasm), no gene assigned.
- ATP [cytosol] + H2O [cytosol] + 1,2-didodecanoyl-sn-glycerol 3-phosphate [cytosol] => ADP [cytosol] + H+ [cytosol] + Phosphate [cytosol] + 1,2-didodecanoyl-sn-glycerol 3-phosphate [periplasm]. Phosphatidate transport via ABC system (n-C12:0, periplasm), encoded by WP_013967780.1.
- ATP [cytosol] + H2O [cytosol] + 1,2-ditetradecanoyl-sn-glycerol 3-phosphate [cytosol] => ADP [cytosol] + H+ [cytosol] + Phosphate [cytosol] + 1,2-ditetradecanoyl-sn-glycerol 3-phosphate [periplasm]. Phosphatidate transport via ABC system (n-C14:0, periplasm), encoded by WP_013967780.1.
- ATP [cytosol] + H2O [cytosol] + 1,2-ditetradec-7-enoyl-sn-glycerol 3-phosphate [cytosol] => ADP [cytosol] + H+ [cytosol] + Phosphate [cytosol] + 1,2-ditetradec-7-enoyl-sn-glycerol 3-phosphate [periplasm]. Phosphatidate transport via ABC system (n-C14:1, periplasm), encoded by WP_013967780.1.
- ATP [cytosol] + H2O [cytosol] + 1,2-dihexadec-9-enoyl-sn-glycerol 3-phosphate [cytosol] => ADP [cytosol] + H+ [cytosol] + Phosphate [cytosol] + 1,2-dihexadec-9-enoyl-sn-glycerol 3-phosphate [periplasm]. Phosphatidate transport via ABC system (n-C16:1, periplasm), encoded by WP_013967780.1.
- ATP [cytosol] + H2O [cytosol] + 1,2-dioctadec-11-enoyl-sn-glycerol 3-phosphate [cytosol] => ADP [cytosol] + H+ [cytosol] + Phosphate [cytosol] + 1,2-dioctadec-11-enoyl-sn-glycerol 3-phosphate [periplasm]. Phosphatidate transport via ABC system (n-C18:1, periplasm), encoded by WP_013967780.1.
- ATP [cytosol] + H2O [cytosol] + Phosphatidylethanolamine (didodecanoyl, n-C12:0) [cytosol] => ADP [cytosol] + H+ [cytosol] + Phosphate [cytosol] + Phosphatidylethanolamine (didodecanoyl, n-C12:0) [periplasm]. Phosphatidylethanolamine transport via ABC system (n-C12:0, periplasm), encoded by WP_013967780.1.
- ATP [cytosol] + H2O [cytosol] + Phosphatidylethanolamine (ditetradecanoyl, n-C14:0) [cytosol] => ADP [cytosol] + H+ [cytosol] + Phosphate [cytosol] + Phosphatidylethanolamine (ditetradecanoyl, n-C14:0) [periplasm]. Phosphatidylethanolamine transport via ABC system (n-C14:0, periplasm), encoded by WP_013967780.1.
- ATP [cytosol] + H2O [cytosol] + Phosphatidylethanolamine (ditetradec-7-enoyl, n-C14:1) [cytosol] => ADP [cytosol] + H+ [cytosol] + Phosphate [cytosol] + Phosphatidylethanolamine (ditetradec-7-enoyl, n-C14:1) [periplasm]. Phosphatidylethanolamine transport via ABC system (n-C14:1, periplasm), encoded by WP_013967780.1.
- ATP [cytosol] + H2O [cytosol] + Phosphatidylethanolamine (dihexadecanoyl, n-C16:0) [cytosol] => ADP [cytosol] + H+ [cytosol] + Phosphate [cytosol] + Phosphatidylethanolamine (dihexadecanoyl, n-C16:0) [periplasm]. Phosphatidylethanolamine transport via ABC system (n-C16:0, periplasm), encoded by WP_013967780.1.
- ATP [cytosol] + H2O [cytosol] + Phosphatidylethanolamine (dihexadec-9enoyl, n-C16:1) [cytosol] => ADP [cytosol] + H+ [cytosol] + Phosphate [cytosol] + Phosphatidylethanolamine (dihexadec-9enoyl, n-C16:1) [periplasm]. Phosphatidylethanolamine transport via ABC system (n-C16:1, periplasm), encoded by WP_013967780.1.
- ATP [cytosol] + H2O [cytosol] + Phosphatidylethanolamine (dioctadecanoyl, n-C18:0) [cytosol] => ADP [cytosol] + H+ [cytosol] + Phosphate [cytosol] + Phosphatidylethanolamine (dioctadecanoyl, n-C18:0) [periplasm]. Phosphatidylethanolamine transport via ABC system (n-C18:0, periplasm), encoded by WP_013967780.1.
- ATP [cytosol] + H2O [cytosol] + Phosphatidylethanolamine (dioctadec-11-enoyl, n-C18:1) [cytosol] => ADP [cytosol] + H+ [cytosol] + Phosphate [cytosol] + Phosphatidylethanolamine (dioctadec-11-enoyl, n-C18:1) [periplasm]. Phosphatidylethanolamine transport via ABC system (n-C18:1, periplasm), encoded by WP_013967780.1.
- ATP [cytosol] + H2O [cytosol] + Phosphatidylglycerol (didodecanoyl, n-C12:0) [cytosol] => ADP [cytosol] + H+ [cytosol] + Phosphate [cytosol] + Phosphatidylglycerol (didodecanoyl, n-C12:0) [periplasm]. Phosphatidylglycerol transport via ABC system (n-C12:0, periplasm), encoded by WP_013967780.1.
- ATP [cytosol] + H2O [cytosol] + Phosphatidylglycerol (ditetradecanoyl, n-C14:0) [cytosol] => ADP [cytosol] + H+ [cytosol] + Phosphate [cytosol] + Phosphatidylglycerol (ditetradecanoyl, n-C14:0) [periplasm]. Phosphatidylglycerol transport via ABC system (n-C14:0, periplasm), encoded by WP_013967780.1.
- ATP [cytosol] + H2O [cytosol] + Phosphatidylglycerol (ditetradec-7-enoyl, n-C14:1) [cytosol] => ADP [cytosol] + H+ [cytosol] + Phosphate [cytosol] + Phosphatidylglycerol (ditetradec-7-enoyl, n-C14:1) [periplasm]. Phosphatidylglycerol transport via ABC system (n-C14:1, periplasm), encoded by WP_013967780.1.
- ATP [cytosol] + H2O [cytosol] + Phosphatidylglycerol (dihexadecanoyl, n-C16:0) [cytosol] => ADP [cytosol] + H+ [cytosol] + Phosphate [cytosol] + Phosphatidylglycerol (dihexadecanoyl, n-C16:0) [periplasm]. Phosphatidylglycerol transport via ABC system (n-C16:0, periplasm), encoded by WP_013967780.1.
- ATP [cytosol] + H2O [cytosol] + Phosphatidylglycerol (dihexadec-9-enoyl, n-C16:1) [cytosol] => ADP [cytosol] + H+ [cytosol] + Phosphate [cytosol] + Phosphatidylglycerol (dihexadec-9-enoyl, n-C16:1) [periplasm]. Phosphatidylglycerol transport via ABC system (n-C16:1, periplasm), encoded by WP_013967780.1.
- ATP [cytosol] + H2O [cytosol] + Phosphatidylglycerol (dioctadecanoyl, n-C18:0) [cytosol] => ADP [cytosol] + H+ [cytosol] + Phosphate [cytosol] + Phosphatidylglycerol (dioctadecanoyl, n-C18:0) [periplasm]. Phosphatidylglycerol transport via ABC system (n-C18:0, periplasm), encoded by WP_013967780.1.
- ATP [cytosol] + H2O [cytosol] + Phosphatidylglycerol (dioctadec-11-enoyl, n-C18:1) [cytosol] => ADP [cytosol] + H+ [cytosol] + Phosphate [cytosol] + Phosphatidylglycerol (dioctadec-11-enoyl, n-C18:1) [periplasm]. Phosphatidylglycerol transport via ABC system (n-C18:1, periplasm), encoded by WP_013967780.1.
- ATP [cytosol] + H2O [cytosol] + Phosphatidylglycerophosphate (didodecanoyl, n-C12:0) [cytosol] => ADP [cytosol] + H+ [cytosol] + Phosphate [cytosol] + Phosphatidylglycerophosphate (didodecanoyl, n-C12:0) [periplasm]. Phosphatidylglycerophosphate transport via ABC system (n-C12:0, periplasm), encoded by WP_013967780.1.
- ATP [cytosol] + H2O [cytosol] + Phosphatidylglycerophosphate (ditetradecanoyl, n-C14:0) [cytosol] => ADP [cytosol] + H+ [cytosol] + Phosphate [cytosol] + Phosphatidylglycerophosphate (ditetradecanoyl, n-C14:0) [periplasm]. Phosphatidylglycerophosphate transport via ABC system (n-C14:0, periplasm), encoded by WP_013967780.1.
- ATP [cytosol] + H2O [cytosol] + Phosphatidylglycerophosphate (ditetradec-7-enoyl, n-C14:1) [cytosol] => ADP [cytosol] + H+ [cytosol] + Phosphate [cytosol] + Phosphatidylglycerophosphate (ditetradec-7-enoyl, n-C14:1) [periplasm]. Phosphatidylglycerophosphate transport via ABC system (n-C14:1, periplasm), encoded by WP_013967780.1.
- ATP [cytosol] + H2O [cytosol] + Phosphatidylglycerophosphate (dihexadecanoyl, n-C16:0) [cytosol] => ADP [cytosol] + H+ [cytosol] + Phosphate [cytosol] + Phosphatidylglycerophosphate (dihexadecanoyl, n-C16:0) [periplasm]. Phosphatidylglycerophosphate transport via ABC system (n-C16:0, periplasm), encoded by WP_013967780.1.
- ATP [cytosol] + H2O [cytosol] + Phosphatidylglycerophosphate (dihexadec-9-enoyl, n-C16:1) [cytosol] => ADP [cytosol] + H+ [cytosol] + Phosphate [cytosol] + Phosphatidylglycerophosphate (dihexadec-9-enoyl, n-C16:1) [periplasm]. Phosphatidylglycerophosphate transport via ABC system (n-C16:1, periplasm), encoded by WP_013967780.1.
- ATP [cytosol] + H2O [cytosol] + Phosphatidylglycerophosphate (dioctadecanoyl, n-C18:0) [cytosol] => ADP [cytosol] + H+ [cytosol] + Phosphate [cytosol] + Phosphatidylglycerophosphate (dioctadecanoyl, n-C18:0) [periplasm]. Phosphatidylglycerophosphate transport via ABC system (n-C18:0, periplasm), encoded by WP_013967780.1.
- ATP [cytosol] + H2O [cytosol] + Phosphatidylglycerophosphate (dioctadec-11-enoyl, n-C18:1) [cytosol] => ADP [cytosol] + H+ [cytosol] + Phosphate [cytosol] + Phosphatidylglycerophosphate (dioctadec-11-enoyl, n-C18:1) [periplasm]. Phosphatidylglycerophosphate transport via ABC system (n-C18:1, periplasm), encoded by WP_013967780.1.
- 3 Sodium [periplasm] + Phosphate [periplasm] => 3 Sodium [cytosol] + Phosphate [cytosol]. Phosphate transport in via three Na+ symporter (periplasm), encoded by WP_013968016.1.
- Sodium [periplasm] + Propionate (n-C3:0) [periplasm] => Sodium [cytosol] + Propionate (n-C3:0) [cytosol]. Na+/Propionate symporter (periplasm), no gene assigned.
- Quinate [periplasm] <=> Quinate [cytosol]. Quinate transport (periplasm), no gene assigned.
- ATP [cytosol] + H2O [cytosol] + D-Ribose [periplasm] => ADP [cytosol] + H+ [cytosol] + Phosphate [cytosol] + D-Ribose [cytosol]. D-ribose transport via ABC system (periplasm) (EC 3.6.3.17), encoded by WP_083819942.1 or (WP_013969616.1 and WP_013969617.1 and WP_013969618.1) or (WP_013968280.1 and WP_013968283.1 and WP_013969425.1 and WP_013969561.1) or (WP_013969616.1 and WP_013969617.1 and WP_013969618.1 and WP_013969619.1).
- ATP [cytosol] + H2O [cytosol] + Salmochelin-S4 [cytosol] => ADP [cytosol] + H+ [cytosol] + Phosphate [cytosol] + Salmochelin-S4 [periplasm]. Salmochelin S4 transport via ABC system periplasm, no gene assigned.
- H+ [periplasm] + Shikimate [periplasm] => H+ [cytosol] + Shikimate [cytosol]. Shikimate transport in via proton symport (periplasm), no gene assigned.
- D-tartrate [periplasm] <=> D-tartrate [cytosol]. D Tartrate facilitated transport periplasm, no gene assigned.
- ATP [cytosol] + H2O [cytosol] + Taurine [periplasm] => ADP [cytosol] + H+ [cytosol] + Phosphate [cytosol] + Taurine [cytosol]. Taurine transport via ABC system (periplasm) (EC 3.6.3.36), no gene assigned.
- ATP [cytosol] + H2O [cytosol] + L-Threonine [periplasm] => ADP [cytosol] + H+ [cytosol] + Phosphate [cytosol] + L-Threonine [cytosol]. L-threonine transport via ABC system (periplasm), encoded by WP_013967889.1 and WP_013967890.1 and WP_013967891.1 and WP_013967892.1 and WP_013967893.1.
- H+ [periplasm] + 4-Hydroxybenzoate [periplasm] <=> 4-Hydroxybenzoate [cytosol] + H+ [cytosol]. UHBZ1t LPAREN pp RPAREN, no gene assigned.
- H+ [periplasm] + Uridine [periplasm] <=> H+ [cytosol] + Uridine [cytosol]. Uridine transport in via proton symport (periplasm), no gene assigned.
- ATP [cytosol] + H2O [cytosol] + L-Valine [periplasm] => ADP [cytosol] + H+ [cytosol] + Phosphate [cytosol] + L-Valine [cytosol]. L-valine transport via ABC system (periplasm), encoded by WP_013967889.1 and WP_013967890.1 and WP_013967891.1 and WP_013967892.1 and WP_013967893.1.
- ATP [cytosol] + H2O [cytosol] + D-Xylose [periplasm] => ADP [cytosol] + H+ [cytosol] + Phosphate [cytosol] + D-Xylose [cytosol]. D-xylose transport via ABC system (periplasm), encoded by (WP_013967519.1 and WP_013967522.1 and WP_013970187.1) or (WP_013967519.1 and WP_013970186.1 and WP_013970187.1).
- H+ [periplasm] + D-Xylose [periplasm] => H+ [cytosol] + D-Xylose [cytosol]. D-xylose transport in via proton symport (periplasm), encoded by WP_013969486.1.
- H+ [periplasm] + L-Xylulose [periplasm] => H+ [cytosol] + L-Xylulose [cytosol]. L-xylulose transport in via proton symport (periplasm), no gene assigned.
- H+ [periplasm] + D Arabinose [periplasm] => H+ [cytosol] + D Arabinose [cytosol]. D-arabinose transport via proton symport (periplasm), no gene assigned.
- H+ [periplasm] + D Arabinose [cytosol] => H+ [cytosol] + D Arabinose [periplasm]. D-arabinose transport via proton antiport (periplasm), encoded by WP_052296361.1.
- ATP [cytosol] + Reduced glutathione [cytosol] + H2O [cytosol] => ADP [cytosol] + H+ [cytosol] + Phosphate [cytosol] + Reduced glutathione [periplasm]. Glutathione export via ABC system (cytoplasm to periplasm), encoded by WP_013969667.1.
- ATP [cytosol] + H2O [cytosol] + Reduced glutathione [periplasm] => ADP [cytosol] + Reduced glutathione [cytosol] + H+ [cytosol] + Phosphate [cytosol]. Reduced glutathione via ABC system (periplasm), no gene assigned.
- H+ [cytosol] + Indole [cytosol] => H+ [periplasm] + Indole [periplasm]. Indole transport via proton symport, irreversible (periplasm), encoded by WP_013968195.1 and WP_013968521.1.
- H+ [periplasm] + Indole [periplasm] <=> H+ [cytosol] + Indole [cytosol]. Indole transport via proton symport, reversible (periplasm), no gene assigned.
- H+ [periplasm] + Melibiose [periplasm] => H+ [cytosol] + Melibiose [cytosol]. Melibiose transport in via symport (periplasm), encoded by WP_013969486.1.
- Melibiose [cytosol] + H+ [periplasm] => H+ [cytosol] + Melibiose [periplasm]. Melibiose transport in via antiport (periplasm), no gene assigned.

Subsystem: Transport, Inner Membrane